A KEGG organism pathway
Organism: Flaviramulus sp. BrNp1-15 (Prokaryotes > Bacteria > Bacteroidota > Flaviramulus)
The steps and any description are KEGG's general ones. This genome's genes are matched to them by orthology.

[Reactions]
  3-Oxo-OPC8-CoA => OPC6-CoA. OPC6-CoA + Acetyl-CoA <=> CoA + 3-Oxo-OPC8-CoA (R07891, EC 2.3.1.16). Catalysed by acetyl-CoA acyltransferase: MBM09_13360.
  3-Oxo-OPC6-CoA => OPC4-CoA. OPC4-CoA + Acetyl-CoA <=> CoA + 3-Oxo-OPC6-CoA (R07895, EC 2.3.1.16). Catalysed by acetyl-CoA acyltransferase: MBM09_13360.
  3-Oxo-OPC4-CoA => (+)-7-Isojasmonic acid CoA. (+)-7-Isojasmonic acid CoA + Acetyl-CoA <=> CoA + 3-Oxo-OPC4-CoA (R07899, EC 2.3.1.16). Catalysed by acetyl-CoA acyltransferase: MBM09_13360.

This pathway is alpha-Linolenic acid metabolism - Flaviramulus sp. BrNp1-15.
KEGG pathway sabu00592
Class: Metabolism > Lipid metabolism
